5-methoxycarbonylmethyl-2-thiouridine-tRNA biosynthesis in [Torrubiella] hemipterigena

Class: tRNA modification. Proteins placed by automatic annotation (unreviewed entries).

Member: molybdopterin-synthase adenylyltransferase (EC 2.7.7.80); molybdopterin synthase sulfurtransferase (EC 2.8.1.11). Genes: uba4 (VHEMI09382, A0A0A1T9S4)
  [molybdopterin-synthase sulfur-carrier protein]-C-terminal Gly-Gly + ATP + H(+) = [molybdopterin-synthase sulfur-carrier protein]-C-terminal Gly-Gly-AMP + diphosphate [RHEA:43616]
  [molybdopterin-synthase sulfur-carrier protein]-C-terminal Gly-Gly-AMP + S-sulfanyl-L-cysteinyl-[cysteine desulfurase] + AH2 = [molybdopterin-synthase sulfur-carrier protein]-C-terminal-Gly-aminoethanethioate + L-cysteinyl-[cysteine desulfurase] + A + AMP + 2 H(+) [RHEA:48612]
Member: tRNA carboxymethyluridine synthase (EC 2.3.1.311). Genes: VHEMI09940 (A0A0A1TR77)
  uridine(34) in tRNA + acetyl-CoA + S-adenosyl-L-methionine + H2O = 5-(carboxymethyl)uridine(34) in tRNA + 5'-deoxyadenosine + L-methionine + CoA + 2 H(+) [RHEA:61020]
Other members. Genes: VHEMI01104 (A0A0A1SKY8), URM1 (VHEMI01103, A0A0A1T3U5), VHEMI05677 (A0A0A1T4V3), NCS2 (VHEMI01513, A0A0A1T7P6), VHEMI10627 (A0A0A1TJ67), NCS6 (VHEMI06731, A0A0A1TK41), VHEMI06947 (A0A0A1TKE5), VHEMI08133 (A0A0A1TP53)
